RNA processing > RNA 3'-end processing > mRNA polyadenylation > Cleavage and Polyadenylation Specificity Factor (CPSF) complex > phosphatase component Ssu72
Tarenaya hassleriana, MapMan bin assignment (PLAZA 5.0)

Identifier: 16.3.1.2.10
Parent bin: RNA processing > RNA 3'-end processing > mRNA polyadenylation > Cleavage and Polyadenylation Specificity Factor (CPSF) complex

Genes assigned to this bin (1):
- THA.LOC104812146
